HSFA7/ HSFA6B-regulatory network-induced by drought and ABA.

Organism: Helianthus annuus
Source: Plant Reactome R-HAN-9623703

Inferred computationally, by protein orthology, from the curated rice pathway; names of forms and residue numbers follow that pathway's proteins.

Part of: Response to Drought
Child pathways:
- Abscisic acid (ABA) mediated signaling

Genes (sub-pathways included) (27): HanXRQr2_Chr05g0208711, HanXRQr2_Chr07g0293881, HanXRQr2_Chr09g0400821, LOC110865520, LOC110865963, LOC110867051, LOC110867052, LOC110871882, LOC110873889, LOC110877781, LOC110877945, LOC110880238, LOC110882744, LOC110886466, LOC110886507, LOC110894102, LOC110895591, LOC110908206, LOC110911650, LOC110911811, LOC110912424, LOC110912477, LOC110918063, LOC110918506, LOC110929377, LOC110937211, LOC110940069